A KEGG organism pathway
Organism: Halobacteroides halobius (Prokaryotes > Bacteria > Clostridia > Halobacteroides)
The steps and any description are KEGG's general ones. This genome's genes are matched to them by orthology.
Only part of this genome's gene assignments is listed here.

[Genes]
Halha_0304: chaperonin GroL [K04077; EC 5.6.1.7]
Halha_1695: molecular chaperone of HSP90 family [K04079]

The pathway described above: Integrated stress response (ISR) signaling pathway - Halobacteroides halobius
KEGG pathway hhl04156
Class: Cellular Processes > Cell growth and death
